Exopolysaccharide biosynthesis - Ancylobacter novellus
KEGG pathway sno00543
Organism: Ancylobacter novellus (Prokaryotes > Bacteria > Alphaproteobacteria > Ancylobacter)
The steps and any description are KEGG's general ones. This genome's genes are matched to them by orthology.
Class: Metabolism > Glycan biosynthesis and metabolism

## Genes
- Snov_2025: serine O-acetyltransferase [K00640; EC 2.3.1.30]
- Snov_1765: pyruvyltransferase [K13665]
- Snov_3422: alginate O-acetyltransferase complex protein AlgI [K19294]
- Snov_3423: alginate O-acetyltransferase complex protein AlgJ [K19295]
